# Ribosome biogenesis in eukaryotes - Streptomyces explomaris
KEGG pathway sexp03008
Organism: Streptomyces explomaris (Prokaryotes > Bacteria > Actinomycetota > Streptomyces)
Projected from a reference pathway through KEGG orthologs, so not all of it need apply to this organism.
Only part of this genome's gene assignments is listed here.
Class: Genetic Information Processing > Translation

## Genes
* rnc (SLV14_002253): ribonuclease III [K03685; EC 3.1.26.3]
* orn (SLV14_005152): oligoribonuclease [K13288; EC 3.1.-.-]
